L-histidine biosynthesis in Apibacter muscae

Class: Amino-acid biosynthesis. Proteins placed by automatic annotation (unreviewed entries).

Sub-pathway: L-histidine from 5-phospho-alpha-D-ribose 1-diphosphate
Step 1 of 9: ATP phosphoribosyltransferase (EC 2.4.2.17). Genes: hisG (ETU09_05000, A0A563DF23)
  1-(5-phospho-beta-D-ribosyl)-ATP + diphosphate = 5-phospho-alpha-D-ribose 1-diphosphate + ATP [RHEA:18473]
Step 3 of 9: phosphoribosyl-AMP cyclohydrolase (EC 3.5.4.19); phosphoribosyl-ATP diphosphatase (EC 3.6.1.31). Genes: hisI (ETU09_04950, A0A563DEE1)
  1-(5-phospho-beta-D-ribosyl)-5'-AMP + H2O = 1-(5-phospho-beta-D-ribosyl)-5-[(5-phospho-beta-D-ribosylamino)methylideneamino]imidazole-4-carboxamide [RHEA:20049]
  1-(5-phospho-beta-D-ribosyl)-ATP + H2O = 1-(5-phospho-beta-D-ribosyl)-5'-AMP + diphosphate + H(+) [RHEA:22828]
Step 4 of 9: 1-(5-phosphoribosyl)-5-[(5-phosphoribosylamino)methylideneamino]imidazole-4-carboxamide isomerase (EC 5.3.1.16). Genes: hisA (ETU09_04965, A0A563DFB7)
  1-(5-phospho-beta-D-ribosyl)-5-[(5-phospho-beta-D-ribosylamino)methylideneamino]imidazole-4-carboxamide = 5-[(5-phospho-1-deoxy-D-ribulos-1-ylimino)methylamino]-1-(5-phospho-beta-D-ribosyl)imidazole-4-carboxamide [RHEA:15469]
Step 5 of 9: imidazole glycerol-phosphate synthase (EC 4.3.2.10). Genes: hisF (ETU09_04960, A0A563DEN4)
  5-[(5-phospho-1-deoxy-D-ribulos-1-ylimino)methylamino]-1-(5-phospho-beta-D-ribosyl)imidazole-4-carboxamide + L-glutamine = D-erythro-1-(imidazol-4-yl)glycerol 3-phosphate + 5-amino-1-(5-phospho-beta-D-ribosyl)imidazole-4-carboxamide + L-glutamate + H(+) [RHEA:24793]
Step 5 of 9: imidazole glycerol-phosphate synthase (EC 4.3.2.10); glutaminase (EC 3.5.1.2). Genes: hisH (ETU09_04975, A0A563DFG4)
  5-[(5-phospho-1-deoxy-D-ribulos-1-ylimino)methylamino]-1-(5-phospho-beta-D-ribosyl)imidazole-4-carboxamide + L-glutamine = D-erythro-1-(imidazol-4-yl)glycerol 3-phosphate + 5-amino-1-(5-phospho-beta-D-ribosyl)imidazole-4-carboxamide + L-glutamate + H(+) [RHEA:24793]
  L-glutamine + H2O = L-glutamate + NH4(+) [RHEA:15889]
Step 6 of 9: imidazoleglycerol-phosphate dehydratase (EC 4.2.1.19); histidinol-phosphatase (EC 3.1.3.15). Genes: hisB (ETU09_04985, A0A563DFV8)
  D-erythro-1-(imidazol-4-yl)glycerol 3-phosphate = 3-(imidazol-4-yl)-2-oxopropyl phosphate + H2O [RHEA:11040]
  L-histidinol phosphate + H2O = L-histidinol + phosphate [RHEA:14465]
Step 7 of 9: histidinol-phosphate transaminase (EC 2.6.1.9). Genes: hisC (ETU09_04990, A0A563DEM3)
  L-histidinol phosphate + 2-oxoglutarate = 3-(imidazol-4-yl)-2-oxopropyl phosphate + L-glutamate [RHEA:23744]
Step 9 of 9: histidinol dehydrogenase (EC 1.1.1.23). Genes: hisD (ETU09_04995, A0A563DEL7)
  L-histidinol + 2 NAD(+) + H2O = L-histidine + 2 NADH + 3 H(+) [RHEA:20641]
